# Secondary metabolism > phenolics > flavonoid biosynthesis > flavanones

Organism: Avicennia marina
Source: MapMan bin assignment (PLAZA 5.0)

Secondary metabolism > phenolics > flavonoid biosynthesis > flavanones > chalcone isomerase (2):
MSTRG.172 MSTRG.21607

Identifier: 9.2.2.3
Parent bin: Secondary metabolism > phenolics > flavonoid biosynthesis
Child terms with annotated genes: Secondary metabolism > phenolics > flavonoid biosynthesis > flavanones > chalcone isomerase (2)
